A KEGG organism pathway
Organism: Thermosynechococcus vestitus (Prokaryotes > Bacteria > Cyanobacteriota > Thermosynechococcus)
Projected from a reference pathway through KEGG orthologs, so not all of it need apply to this organism.

[Genes]
* apcA (tll0957): allophycocyanin alpha subunit [K02092]
* apcB (tll0956): allophycocyanin beta subunit [K02093]
* apcC (tsl0955): phycobilisome small core linker polypeptide [K02094]
* apcD (tll1551): allophycocyanin-B [K02095]
* apcE (tll2365): phycobilisome core-membrane linker polypeptide [K02096]
* apcF (tlr2034): phycobilisome core component [K02097]
* cpcA (tlr1958): phycocyanin alpha subunit [K02284]
* cpcB (tlr1957): phycocyanin beta subunit [K02285]
* cpcC (tlr1959): phycobilisome rod linker polypeptide [K02286]
* cpcD (tsr1960): phycocyanin-associated 7.8kDa rod linker protein [K02287]
* cpcE (tlr1961): phycocyanin alpha-subunit phycocyanobilin lyase [K02288; EC 4.4.1.32]
* cpcF (tlr1962): phycocyanin alpha-subunit phycocyanobilin lyase [K02289; EC 4.4.1.32]
* cpcG1 (tlr1963): phycobilisome 31kDa rod-core linker polypeptide [K02290]
* cpcG2 (tlr1964): phycobilisome 29kDa rod-core linker polypeptide [K02290]
* cpcG4 (tlr1965): phycobilisome 30kDa rod-core linker polypeptide [K02290]

Name of this pathway: Photosynthesis - antenna proteins - Thermosynechococcus vestitus
KEGG pathway tel00196
Class: Metabolism > Energy metabolism
